Organism: Marinobacter persicus. Proteins placed by automatic annotation (unreviewed entries).

Sub-pathway: FAD from FMN
Step 1 of 1: FAD synthase (EC 2.7.7.2); riboflavin kinase (EC 2.7.1.26). Genes: SAMN05216429_11124 (A0A1I3X3U2)
  FMN + ATP + H(+) = FAD + diphosphate [RHEA:17237]
  riboflavin + ATP = FMN + ADP + H(+) [RHEA:14357]

Pathway: FAD biosynthesis (cofactor biosynthesis) in Marinobacter persicus.
